CDP-diacylglycerol degradation in Caballeronia humi

Class: Phospholipid metabolism. Proteins placed by automatic annotation (unreviewed entries).

Sub-pathway: phosphatidate from CDP-diacylglycerol
Step 1 of 1: CDP-diacylglycerol diphosphatase (EC 3.6.1.26). Genes: cdh (AWB65_01340, A0A158FXY7)
  a CDP-1,2-diacyl-sn-glycerol + H2O = a 1,2-diacyl-sn-glycero-3-phosphate + CMP + 2 H(+) [RHEA:15221]
